EMBL GEMs Maricaulis maris MCS10: Cysteine Metabolism
Organism: Maricaulis maris MCS10
10 reactions and 18 genes.
The model file names no subsystems; reactions are grouped by the subsystem or pathway that their identifiers have in BiGG, VMH, KEGG or MetaCyc, so a group may be only a fragment of its pathway.

- Cys-Gly + H2O -> L-Cysteine + Glycine in the cytosol. Alanyl aminopeptidase (cys-gly) (EC 3.4.13.18), encoded by WP_011642368.1 or WP_011643167.1.
- L-Cysteine + H2O -> Hydrogen sulfide + Ammonium + Pyruvate in the cytosol. Cysteine Desulfhydrase (EC 4.4.1.8), encoded by WP_011643434.1 or WP_011643796.1.
- O-Acetyl-L-serine + Hydrogen sulfide -> Acetate + L-Cysteine + H+ in the cytosol. Cysteine synthase (EC 2.5.1.65), encoded by WP_011643432.1 or WP_011644992.1.
- ATP + GTP + H2O + Sulfate -> Adenosine 5'-phosphosulfate + GDP + Phosphate + Diphosphate in the cytosol. Sulfate adenyltransferase (EC 2.7.7.4), encoded by WP_011643735.1.
- Adenosine 5'-phosphosulfate + ATP -> ADP + H+ + 3'-Phosphoadenylyl sulfate in the cytosol. Adenylyl-sulfate kinase (EC 2.7.1.25), encoded by WP_011644440.1.
- 3'-Phosphoadenylyl sulfate + Reduced thioredoxin -> 2 H+ + Adenosine 3',5'-bisphosphate + Sulfite + Oxidized thioredoxin in the cytosol. Phosphoadenylyl-sulfate reductase (thioredoxin) (EC 1.8.4.8), encoded by WP_011642030.1 or WP_011642284.1 or WP_041637963.1 or (WP_011642030.1 and WP_011642284.1) or (WP_011642284.1 and WP_041637963.1).
- H2O + Adenosine 3',5'-bisphosphate -> AMP + Phosphate in the cytosol. 3',5'-bisphosphate nucleotidase (EC 3.1.3.7), encoded by WP_011643841.1 or WP_011644386.1.
- Glutaredoxin (reduced) + 3'-Phosphoadenylyl sulfate -> Glutaredoxin (oxidized) + 2 H+ + Adenosine 3',5'-bisphosphate + Sulfite in the cytosol. Phosphoadenylyl-sulfate reductase (glutaredoxin) (EC 1.8.4.8), encoded by WP_011642284.1 or WP_011642961.1 or WP_011644200.1 or (WP_011642284.1 and WP_011644200.1).
- Acetyl-CoA + L-Serine <-> O-Acetyl-L-serine + CoA in the cytosol. Serine O-acetyltransferase (EC 2.3.1.30), encoded by WP_011643007.1 or WP_011643259.1.
- O-Acetyl-L-serine + Thiosulfate -> Acetate + S-Sulfo-L-cysteine in the cytosol. O-acetyl-L-serine sulfhydrylase (EC 2.5.1.47), encoded by WP_041637239.1.

Genes: WP_011644440.1, WP_011642368.1, WP_011643167.1, WP_011643841.1, WP_011644386.1, WP_011643434.1, WP_011643796.1, WP_011643432.1, WP_011644992.1, WP_011642030.1, WP_011642284.1, WP_041637963.1, WP_011642961.1, WP_011644200.1, WP_011643735.1, WP_011643007.1, WP_011643259.1, WP_041637239.1